Carbohydrate metabolism > starch metabolism > biosynthesis
Oropetium thomaeum, MapMan bin assignment (PLAZA 5.0)

Identifier: 3.2.2
Parent bin: Carbohydrate metabolism > starch metabolism
Child terms with annotated genes: Carbohydrate metabolism > starch metabolism > biosynthesis > plastidial phosphoglucose isomerase (1); Carbohydrate metabolism > starch metabolism > biosynthesis > plastidial phosphoglucomutase (1); Carbohydrate metabolism > starch metabolism > biosynthesis > ADP-glucose pyrophosphorylase (7); Carbohydrate metabolism > starch metabolism > biosynthesis > starch synthase activities (11); Carbohydrate metabolism > starch metabolism > biosynthesis > starch branching enzyme (4); Carbohydrate metabolism > starch metabolism > biosynthesis > ISA1-ISA2 isoamylase-type starch debranching complex (2)

Carbohydrate metabolism > starch metabolism > biosynthesis > plastidial phosphoglucose isomerase (1):
Ot_Chr2_g05641

Carbohydrate metabolism > starch metabolism > biosynthesis > plastidial phosphoglucomutase (1):
Ot_Chr1_g26593

Carbohydrate metabolism > starch metabolism > biosynthesis > ADP-glucose pyrophosphorylase (7):
Ot_Chr2_g06811, Ot_Chr3_g11847, Ot_Chr4_g07476, Ot_Chr5_gn36211, Ot_Chr7_g27549, Ot_Chr7_gn37664, Ot_Chr9_g25983

Carbohydrate metabolism > starch metabolism > biosynthesis > starch synthase activities (11):
Ot_Chr6_g01741, Ot_Chr7_g24355, Ot_Chr10_g17007, Ot_Chr5_g03658, Ot_Chr9_g14052, Ot_Chr2_g15905, Ot_Chr1_g04576, Ot_Chr10_g24023, Ot_Chr1_g14302, Ot_Un117_g25812, Ot_Chr1_g04188

Carbohydrate metabolism > starch metabolism > biosynthesis > starch branching enzyme (4):
Ot_Chr1_g11332 Ot_Chr2_g06277 Ot_Chr6_gn36742 Ot_Un1_g16428

Carbohydrate metabolism > starch metabolism > biosynthesis > ISA1-ISA2 isoamylase-type starch debranching complex (2):
Ot_Chr9_g14781, Ot_Chr5_g05180
